Lysine degradation - Stutzerimonas frequens
KEGG pathway psed00310
Organism: Stutzerimonas frequens (Prokaryotes > Bacteria > other Gammaproteobacteria > Stutzerimonas)
Derived from the reference map by orthology, which does not show that the pathway is active here.
Only part of this genome's gene assignments is listed here.
Class: Metabolism > Amino acid metabolism

Reactions
* 5-Aminopentanoate <=> 5-Oxopentanoate. 5-Aminopentanoate + 2-Oxoglutarate <=> 5-Oxopentanoate + L-Glutamate (R02274, EC 2.6.1.48). Catalysed by 5-aminovalerate/4-aminobutyrate aminotransferase: DM292_15600.
* 5-Oxopentanoate <=> Glutarate. 5-Oxopentanoate + NAD+ + H2O <=> Glutarate + NADH + H+ (R02401, EC 1.2.1.20). Catalysed by succinate-semialdehyde dehydrogenase / glutarate-semialdehyde dehydrogenase: DM292_15605, DM292_18635.
* Glutaryl-CoA => Crotonoyl-CoA. Glutaryl-CoA + Electron-transferring flavoprotein <=> Crotonoyl-CoA + Reduced electron-transferring flavoprotein + CO2 (R02488, EC 1.3.8.6). Catalysed by glutaryl-CoA dehydrogenase: DM292_16485.
* Crotonoyl-CoA => (S)-3-Hydroxybutanoyl-CoA. (S)-3-Hydroxybutanoyl-CoA <=> Crotonoyl-CoA + H2O (R03026, EC 4.2.1.17). Catalysed by enoyl-CoA hydratase: DM292_09870, DM292_17555; 3-hydroxyacyl-CoA dehydrogenase / enoyl-CoA hydratase / 3-hydroxybutyryl-CoA epimerase / enoyl-CoA isomerase: fadB (DM292_11015).
* (S)-3-Hydroxybutanoyl-CoA <=> Acetoacetyl-CoA. (S)-3-Hydroxybutanoyl-CoA + NAD+ <=> Acetoacetyl-CoA + NADH + H+ (R01975, EC 1.1.1.35). Catalysed by 3-hydroxyacyl-CoA dehydrogenase / enoyl-CoA hydratase / 3-hydroxybutyryl-CoA epimerase / enoyl-CoA isomerase: fadB.
* Acetoacetyl-CoA => Acetyl-CoA. 2 Acetyl-CoA <=> CoA + Acetoacetyl-CoA (R00238, EC 2.3.1.9). Catalysed by acetyl-CoA C-acetyltransferase: DM292_02610, DM292_09910, DM292_17535, DM292_17550.
* [Dihydrolipoyllysine-residue succinyltransferase] S-glutaryldihydrolipoyllysine => Glutaryl-CoA. Glutaryl-CoA + Enzyme N6-(dihydrolipoyl)lysine <=> CoA + [Dihydrolipoyllysine-residue succinyltransferase] S-glutaryldihydrolipoyllysine (R02571, EC 2.3.1.61). Catalysed by 2-oxoglutarate dehydrogenase E2 component (dihydrolipoamide succinyltransferase): DM292_10100.
* Enzyme N6-(dihydrolipoyl)lysine => Enzyme N6-(lipoyl)lysine. Enzyme N6-(dihydrolipoyl)lysine + NAD+ <=> Enzyme N6-(lipoyl)lysine + NADH + H+ (R07618, EC 1.8.1.4). Catalysed by dihydrolipoyl dehydrogenase: lpdA (DM292_10095).
